Cytoskeleton organisation > actin and tubulin folding > CCT chaperonin folding complex
Glycine max, MapMan bin assignment (PLAZA 5.0)

Identifier: 20.3.1
Parent bin: Cytoskeleton organisation > actin and tubulin folding
Child terms with annotated genes: Cytoskeleton organisation > actin and tubulin folding > CCT chaperonin folding complex > subunit alpha (CCT1) (2); Cytoskeleton organisation > actin and tubulin folding > CCT chaperonin folding complex > subunit beta (CCT2) (2); Cytoskeleton organisation > actin and tubulin folding > CCT chaperonin folding complex > subunit gamma (CCT3) (4); Cytoskeleton organisation > actin and tubulin folding > CCT chaperonin folding complex > subunit delta (CCT4) (3); Cytoskeleton organisation > actin and tubulin folding > CCT chaperonin folding complex > subunit epsilon (CCT5) (2); Cytoskeleton organisation > actin and tubulin folding > CCT chaperonin folding complex > subunit zeta (CCT6) (2); Cytoskeleton organisation > actin and tubulin folding > CCT chaperonin folding complex > subunit eta (CCT7) (2); Cytoskeleton organisation > actin and tubulin folding > CCT chaperonin folding complex > subunit theta (CCT8) (2)

Cytoskeleton organisation > actin and tubulin folding > CCT chaperonin folding complex > subunit alpha (CCT1) (2):
LOC100805255, LOC100818130

Cytoskeleton organisation > actin and tubulin folding > CCT chaperonin folding complex > subunit beta (CCT2) (2):
LOC100794780, LOC100797805

Cytoskeleton organisation > actin and tubulin folding > CCT chaperonin folding complex > subunit gamma (CCT3) (4):
Glyma.20G072232, LOC100778141, LOC100802143, LOC100813370

Cytoskeleton organisation > actin and tubulin folding > CCT chaperonin folding complex > subunit delta (CCT4) (3):
- LOC100786888 (T-complex protein 1 subunit delta)
- CCT-D (cytosolic chaperonin)
- LOC100818827 (T-complex protein 1 subunit delta)

Cytoskeleton organisation > actin and tubulin folding > CCT chaperonin folding complex > subunit epsilon (CCT5) (2):
- LOC100787183 (T-complex protein 1 subunit epsilon)
- LOC100817323 (T-complex protein 1 subunit epsilon)

Cytoskeleton organisation > actin and tubulin folding > CCT chaperonin folding complex > subunit zeta (CCT6) (2):
- LOC100809943 (T-complex protein 1 subunit zeta 1)
- LOC100811946 (T-complex protein 1 subunit zeta 1)

Cytoskeleton organisation > actin and tubulin folding > CCT chaperonin folding complex > subunit eta (CCT7) (2):
- LOC100779791 (T-complex protein 1 subunit eta)
- LOC100784862 (T-complex protein 1 subunit eta)

Cytoskeleton organisation > actin and tubulin folding > CCT chaperonin folding complex > subunit theta (CCT8) (2):
LOC100793494, LOC100819739
